GATD3
Organism: Homo sapiens
Evidence: text mining, prediction, high-throughput screens or automatic expansion of pathway diagrams; not curated as such by hand
Identifier: P0DPI2
Protein name: Glutamine amidotransferase-like class 1 domain-containing protein 3, mitochondrial

Text-mined or predicted regulation:
1. Transcription factors without a cited paper, each regulates transcription of GATD3: AR, MYC, PPARG, SPI1 [RegNetwork, TRED, DoRothEA confidence D]; CTCF, E2F4, ESR1, ETS1, HNF4A, MITF, STAT1, TFAP2C, ZNF263 [PAZAR, DoRothEA confidence D]; EGR1 [ENCODE-proximal, PAZAR, DoRothEA confidence D]; NRF1 [ENCODE-proximal]